# Protein homeostasis > ubiquitin-proteasome system > ubiquitin-fold protein conjugation > Cullin-based ubiquitylation complexes > CUL3-BTB E3 ubiquitin ligase complexes > BTB/POZ substrate adaptor activities > substate adaptor (BT)

Organism: Dioscorea dumetorum
Source: MapMan bin assignment (PLAZA 5.0)

Genes assigned to this bin (4):
- DDU556G0035
- DDU273G0279
- DDU879G0036
- DDU470G0005

Identifier: 19.2.2.8.2.2.4
Parent bin: Protein homeostasis > ubiquitin-proteasome system > ubiquitin-fold protein conjugation > Cullin-based ubiquitylation complexes > CUL3-BTB E3 ubiquitin ligase complexes > BTB/POZ substrate adaptor activities
